Cell division > meiotic recombination > meiotic crossover > class I interference-sensitive crossover pathway > DNA helicase (RCK/MER3)
Physcomitrium patens, MapMan bin assignment (MapMan store resource 542)

Identifier: 13.3.5.1.1
Parent bin: Cell division > meiotic recombination > meiotic crossover > class I interference-sensitive crossover pathway

Genes assigned to this bin (1):
- pp3c5_3790v3.1
